External stimuli response > pathogen > effector-triggered immunity (ETI) network > TNL-mediated effector-triggered immunity
Manihot esculenta, MapMan bin assignment (MapMan store resource 540)

Identifier: 26.9.2.1
Parent bin: External stimuli response > pathogen > effector-triggered immunity (ETI) network
Child terms with annotated genes: External stimuli response > pathogen > effector-triggered immunity (ETI) network > TNL-mediated effector-triggered immunity > effector receptor (NLR) (33); External stimuli response > pathogen > effector-triggered immunity (ETI) network > TNL-mediated effector-triggered immunity > regulatory protein (ADR) (1); External stimuli response > pathogen > effector-triggered immunity (ETI) network > TNL-mediated effector-triggered immunity > regulatory protein (NRG) (2); External stimuli response > pathogen > effector-triggered immunity (ETI) network > TNL-mediated effector-triggered immunity > posttranscriptional regulatory protein (FPA) (1)

External stimuli response > pathogen > effector-triggered immunity (ETI) network > TNL-mediated effector-triggered immunity > effector receptor (NLR) (33):
LOC110606452 LOC110606461 LOC110606910 LOC110606911 LOC110607161 LOC110608864 LOC110608865 LOC110608993 LOC110608994 LOC110609040 LOC110615185 LOC110617767 LOC110618142 LOC110622148 LOC110623918 LOC110624071 LOC110625050 LOC110625231 LOC110625232 LOC110625282 LOC110627114 LOC110627130 LOC110630027 LOC110630028 LOC110630285
LOC122721268 manes.10g118500 manes.10g127500 manes.13g002600 manes.14g148800 manes.18g112100 manes.18g112200 manes.s084400

External stimuli response > pathogen > effector-triggered immunity (ETI) network > TNL-mediated effector-triggered immunity > regulatory protein (ADR) (1):
LOC110615661

External stimuli response > pathogen > effector-triggered immunity (ETI) network > TNL-mediated effector-triggered immunity > regulatory protein (NRG) (2):
LOC110627943 LOC110629379

External stimuli response > pathogen > effector-triggered immunity (ETI) network > TNL-mediated effector-triggered immunity > posttranscriptional regulatory protein (FPA) (1):
LOC110614188
